L-tryptophan biosynthesis in Pseudomonas fluvialis

Class: Amino-acid biosynthesis. Proteins placed by automatic annotation (unreviewed entries).

Sub-pathway: L-tryptophan from chorismate
Step 1 of 5: anthranilate synthase (EC 4.1.3.27). Genes: trpE (HNP49_002739, A0A7X0ESH5)
  chorismate + L-glutamine = anthranilate + pyruvate + L-glutamate + H(+) [RHEA:21732]
Step 2 of 5: anthranilate phosphoribosyltransferase (EC 2.4.2.18). Genes: trpD (HNP49_002737, A0A7X0BVF2)
  N-(5-phospho-beta-D-ribosyl)anthranilate + diphosphate = 5-phospho-alpha-D-ribose 1-diphosphate + anthranilate [RHEA:11768]
Step 3 of 5: phosphoribosylanthranilate isomerase (EC 5.3.1.24). Genes: trpF (HNP49_002071, A0A7X0BSY8)
  N-(5-phospho-beta-D-ribosyl)anthranilate = 1-(2-carboxyphenylamino)-1-deoxy-D-ribulose 5-phosphate [RHEA:21540]
Step 4 of 5: indole-3-glycerol-phosphate synthase (EC 4.1.1.48). Genes: trpC (HNP49_002736, A0A7X0BWX8)
  1-(2-carboxyphenylamino)-1-deoxy-D-ribulose 5-phosphate + H(+) = (1S,2R)-1-C-(indol-3-yl)glycerol 3-phosphate + CO2 + H2O [RHEA:23476]
Step 5 of 5: tryptophan synthase (EC 4.2.1.20). Genes: trpA (HNP49_000895, A0A7X0ETD6), trpB (HNP49_000896, A0A7X0ETM8)
  (1S,2R)-1-C-(indol-3-yl)glycerol 3-phosphate + L-serine = D-glyceraldehyde 3-phosphate + L-tryptophan + H2O [RHEA:10532]
